VCL: predicted functional interactions
Reactome functional interaction network. Organism: Homo sapiens.

- VCL has a predicted functional interaction (classifier score) with CDH5 (0.90), DAG1 (0.91), JUP (0.91), LPP (0.89), TGFB1I1 (0.88), TJP1 (0.95).